23S rRNA modification in Sebaldella termitidis ATCC 33386

Genome GCF_000024405.1 (Fusobacteriota); 4 of 12 orthologous groups present.

- RlmH, 23S rRNA pseudoU1915 N3-methylase RlmH (COG1576; EC 2.1.1.177): STERM_RS00110 (WP_012859510.1, 155 aa)
  pseudouridine(1915) in 23S rRNA + S-adenosyl-L-methionine = N(3)-methylpseudouridine(1915) in 23S rRNA + S-adenosyl-L-homocysteine + H(+)
- RlmN, 23S rRNA A2503 and tRNA A37 adenine C2-methylase RlmN (COG0820; EC 2.1.1.192): STERM_RS09895 (WP_115388845.1, 352 aa)
  (1) adenosine(2503) in 23S rRNA + 2 reduced [2Fe-2S]-[ferredoxin] + 2 S-adenosyl-L-methionine = 2-methyladenosine(2503) in 23S rRNA + 5'-deoxyadenosine + L-methionine + 2 oxidized [2Fe-2S]-[ferredoxin] + S-adenosyl-L-homocysteine. (2) adenosine(37) in tRNA + 2 reduced [2Fe-2S]-[ferredoxin] + 2 S-adenosyl-L-methionine = 2-methyladenosine(37) in tRNA + 5'-deoxyadenosine + L-methionine + 2 oxidized [2Fe-2S]-[ferredoxin] + S-adenosyl-L-homocysteine
- RlhA, 23S rRNA C2501 and tRNA U34 5'-hydroxylation protein RlhA/YrrN/YrrO (COG0826): STERM_RS09875 (WP_012861457.1, 420 aa), STERM_RS11235 (WP_012861734.1, 716 aa)
- RluA, 23S rRNA- or tRNA-specific pseudouridine synthase RluA (COG0564; EC 5.4.99.28;EC 5.4.99.29): STERM_RS01470 (WP_012859775.1, 283 aa), STERM_RS13410 (WP_012862168.1, 285 aa), STERM_RS15050 (WP_012862480.1, 305 aa)
  uridine(32) in tRNA = pseudouridine(32) in tRNA; uridine(746) in 23S rRNA = pseudouridine(746) in 23S rRNA
Not found in this genome: RlmE (COG0293), RlmF (COG3129), RlmJ (COG2961), RlmK (COG1092), RlmL (COG0116), RlmM (COG2933), MrnC (COG1939), YhaM (COG3481)
